Activation of NMDA receptors and postsynaptic events

Organism: Xenopus tropicalis
Source: Reactome R-XTR-442755; GO: chemical synaptic transmission (GO:0007268)

Inferred computationally, by protein orthology, from the curated human pathway; names of forms and residue numbers follow that pathway's proteins.

PMID: 23686171, 20716669, 20842175, 18616423

Part of: Neurotransmitter receptors and postsynaptic signal transmission
Sub-pathways:
- Unblocking of NMDA receptors, glutamate binding and activation (followed by: Post NMDA receptor activation events)
- Post NMDA receptor activation events
- Assembly and cell surface presentation of NMDA receptors

Genes (sub-pathways included) (22): actn2, camk2a, camk2b, camk2g, creb1, dlg1, dlg2, dlg3, grin1, grin2a, grin2b, grin3a, nefl, prkaca, prkar1a, prkar1b, prkar2a, prkar2b, rps6ka1, rps6ka2, rps6ka3, rps6ka6